Organism: Solanum tuberosum
Source: PlantRegMap
Method: promoter motif matches that lie in conserved elements or pass the FunTFBS conservation filter

Targets with a functional binding site (FunTFBS) (15):
PGSC0003DMG400001372, PGSC0003DMG400001377, PGSC0003DMG400001407, PGSC0003DMG400003685, PGSC0003DMG400009932, PGSC0003DMG400012626, PGSC0003DMG400013008, PGSC0003DMG400013466, PGSC0003DMG400013467, PGSC0003DMG400028148, PGSC0003DMG400029773, PGSC0003DMG400039331, PGSC0003DMG400045486, PGSC0003DMG401007845, PGSC0003DMG403007553

Targets with a motif in a conserved element (78):
PGSC0003DMG400025833 PGSC0003DMG400027566 PGSC0003DMG400019677 PGSC0003DMG400006861 PGSC0003DMG400021399 PGSC0003DMG400046952 PGSC0003DMG400012727 PGSC0003DMG401023373 PGSC0003DMG400012708 PGSC0003DMG401027553 PGSC0003DMG400004792 PGSC0003DMG400034604 PGSC0003DMG400027898 PGSC0003DMG402020664 PGSC0003DMG401018519 PGSC0003DMG400016149 PGSC0003DMG403003154 PGSC0003DMG400027549 PGSC0003DMG400028443 PGSC0003DMG400009914 PGSC0003DMG400027570 PGSC0003DMG400024128 PGSC0003DMG400030960 PGSC0003DMG400031753 PGSC0003DMG400018693
PGSC0003DMG400029837 PGSC0003DMG400025256 PGSC0003DMG400018995 PGSC0003DMG400020217 PGSC0003DMG400026852 PGSC0003DMG400003932 PGSC0003DMG400034574 PGSC0003DMG400019229 PGSC0003DMG400004802 PGSC0003DMG400030471 PGSC0003DMG400010444 PGSC0003DMG400009071 PGSC0003DMG400021459 PGSC0003DMG400015165 PGSC0003DMG400028485 PGSC0003DMG400034476 PGSC0003DMG400025162 PGSC0003DMG400005730 PGSC0003DMG400028995 PGSC0003DMG401010311 PGSC0003DMG401007052 PGSC0003DMG400031834 PGSC0003DMG400027546 PGSC0003DMG400005958 PGSC0003DMG400024504
PGSC0003DMG400014845 PGSC0003DMG400025821 PGSC0003DMG401019255 PGSC0003DMG400027786 PGSC0003DMG400024134 PGSC0003DMG400021343 PGSC0003DMG400043578 PGSC0003DMG401027402 PGSC0003DMG400023070 PGSC0003DMG400006921 PGSC0003DMG400006211 PGSC0003DMG400004833 PGSC0003DMG400027569 PGSC0003DMG400013279 PGSC0003DMG400000930 PGSC0003DMG400014292 PGSC0003DMG400021174 PGSC0003DMG403030108 PGSC0003DMG400041136 PGSC0003DMG400014149 PGSC0003DMG400006400 PGSC0003DMG400022183 PGSC0003DMG400006193 PGSC0003DMG400012607 PGSC0003DMG402011958
PGSC0003DMG400016579 PGSC0003DMG400025266 PGSC0003DMG400040498

Regulon: PGSC0003DMG400031054 targets
